# Amino sugar and nucleotide sugar metabolism - Chrysoperla carnea
KEGG pathway ccrn00520
Organism: Chrysoperla carnea (Eukaryotes > Animals > Insects > other Insecta)
Derived from the reference map by orthology, which does not show that the pathway is active here.
Class: Metabolism > Carbohydrate metabolism

UDP-GlcNAc biosynthesis, eukaryotes, Fru-6P => UDP-GlcNAc (module M00892, complete in this genome):
1) D-Fructose 6-phosphate => D-Glucosamine 6-phosphate. L-Glutamine + D-Fructose 6-phosphate <=> L-Glutamate + D-Glucosamine 6-phosphate (R00768, EC 2.6.1.16). Catalysed by glutamine---fructose-6-phosphate transaminase (isomerizing): 123297269.
2) D-Glucosamine 6-phosphate => N-Acetyl-D-glucosamine 6-phosphate. Acetyl-CoA + D-Glucosamine 6-phosphate <=> CoA + N-Acetyl-D-glucosamine 6-phosphate (R02058, EC 2.3.1.4). Catalysed by glucosamine-phosphate N-acetyltransferase: Gnpnat (123292085).
3) N-Acetyl-D-glucosamine 6-phosphate <=> N-Acetyl-alpha-D-glucosamine 1-phosphate (R08193, EC 5.4.2.3). Catalysed by phosphoacetylglucosamine mutase: nst (123299567).
4) N-Acetyl-alpha-D-glucosamine 1-phosphate => UDP-N-acetyl-alpha-D-glucosamine. UTP + N-Acetyl-alpha-D-glucosamine 1-phosphate <=> Diphosphate + UDP-N-acetyl-alpha-D-glucosamine (R00416, EC 2.7.7.23). Catalysed by UDP-N-acetylglucosamine/UDP-N-acetylgalactosamine diphosphorylase: mmy (123300199).

UDP-Glc biosynthesis, Glc => UDP-Glc (module M00549, complete in this genome):
1) alpha-D-Glucose => alpha-D-Glucose 6-phosphate. ATP + alpha-D-Glucose <=> ADP + alpha-D-Glucose 6-phosphate (R01786, EC 2.7.1.1). Catalysed by hexokinase: 123301681.
2) alpha-D-Glucose 6-phosphate <=> D-Glucose 1-phosphate. D-Glucose 1-phosphate <=> alpha-D-Glucose 6-phosphate (R00959, EC 5.4.2.2). Catalysed by phosphoglucomutase: Pgm2a (123294650), Pgm1 (123305985).
3) D-Glucose 1-phosphate <=> UDP-glucose. UTP + D-Glucose 1-phosphate <=> Diphosphate + UDP-glucose (R00289, EC 2.7.7.9). Catalysed by UTP--glucose-1-phosphate uridylyltransferase: 123293777, UGP (123297971).

GDP-Man biosynthesis, Man => GDP-Man (module M01015, complete in this genome):
1) D-Mannose => D-Mannose 6-phosphate. ATP + D-Mannose <=> ADP + D-Mannose 6-phosphate (R01326, EC 2.7.1.1). Catalysed by hexokinase: 123301681.
2) D-Mannose 6-phosphate <=> D-Mannose 1-phosphate (R01818, EC 5.4.2.8). Catalysed by phosphomannomutase: Pmm2 (123294971).
3) D-Mannose 1-phosphate <=> GDP-mannose. GTP + D-Mannose 1-phosphate <=> Diphosphate + GDP-mannose (R00885, EC 2.7.7.13). Catalysed by mannose-1-phosphate guanylyltransferase: Gmppa (123301455), Gmppb (123305904).

UDP-Gal biosynthesis, Gal => UDP-Gal (module M00554, complete in this genome):
1) alpha-D-Galactose => alpha-D-Galactose 1-phosphate. ATP + alpha-D-Galactose <=> ADP + alpha-D-Galactose 1-phosphate (R01092, EC 2.7.1.6). Catalysed by galactokinase: 123296881.
2) alpha-D-Galactose 1-phosphate <=> UDP-alpha-D-galactose. UDP-glucose + alpha-D-Galactose 1-phosphate <=> D-Glucose 1-phosphate + UDP-alpha-D-galactose (R00955, EC 2.7.7.12). Catalysed by UDPglucose--hexose-1-phosphate uridylyltransferase: Galt (123297551).

UDP-Xyl/L-Ara biosynthesis, UDP-Glc => UDP-Xyl => UDP-L-Ala (module M00997, partly present):
1) UDP-glucose => UDP-glucuronate. UDP-glucose + H2O + 2 NAD+ <=> UDP-glucuronate + 2 NADH + 2 H+ (R00286, EC 1.1.1.22). Catalysed by UDPglucose 6-dehydrogenase: sgl (123295509).
2) UDP-glucuronate => UDP-D-xylose. UDP-glucuronate <=> UDP-D-xylose + CO2 (R01384, EC 4.1.1.35). Catalysed by UDP-glucuronate decarboxylase: Uxs (123306124).
3) UDP-D-xylose <=> UDP-L-arabinose. Reaction R01473. No gene is listed for this step.

Further reactions:
  N-Acetyl-alpha-D-galactosamine 1-phosphate <=> UDP-N-acetyl-D-galactosamine. UTP + N-Acetyl-alpha-D-galactosamine 1-phosphate <=> Diphosphate + UDP-N-acetyl-D-galactosamine (R10183, EC 2.7.7.83). Catalysed by UDP-N-acetylglucosamine/UDP-N-acetylgalactosamine diphosphorylase: mmy.
  N-Acetyl-D-glucosamine => N-Acetyl-D-glucosamine 6-phosphate. ATP + N-Acetyl-D-glucosamine <=> ADP + N-Acetyl-D-glucosamine 6-phosphate (R01201, EC 2.7.1.59). Catalysed by N-acetylglucosamine kinase: 123291377.
  D-Fructose 6-phosphate <=> D-Mannose 6-phosphate. D-Mannose 6-phosphate <=> D-Fructose 6-phosphate (R00772, EC 5.3.1.8). Catalysed by mannose-6-phosphate isomerase: Mpi (123291439).
  UDP-glucose <=> UDP-alpha-D-galactose (R00291, EC 5.1.3.2). Catalysed by UDP-glucose 4-epimerase: Gale (123298291), 123298580.
  D-Glucosamine 6-phosphate => D-Fructose 6-phosphate. D-Glucosamine 6-phosphate + H2O <=> D-Fructose 6-phosphate + Ammonia (R00765, EC 3.5.99.6). Catalysed by glucosamine-6-phosphate deaminase: Oscillin (123299010).
  UDP-N-acetyl-alpha-D-glucosamine => Chitin. UDP-N-acetyl-alpha-D-glucosamine + Chitin <=> UDP + Chitin (R02335, EC 2.4.1.16). Catalysed by chitin synthase: kkv (123305798).
  Chitin => N-Acetyl-D-glucosamine. Chitin + H2O <=> N-Acetyl-D-glucosamine + Chitin (R01206, EC 3.2.1.14). Catalysed by chitinase: Cht11 (123302081), Cht7 (123294828), 123296924, 123298976, 123298977, 123299029, Cht2 (123299919).
  N-Acetyl-D-glucosamine 6-phosphate => D-Glucosamine 6-phosphate. N-Acetyl-D-glucosamine 6-phosphate + H2O <=> D-Glucosamine 6-phosphate + Acetate (R02059, EC 3.5.1.25). Catalysed by N-acetylglucosamine-6-phosphate deacetylase: 123292178.
  D-Glucosamine => D-Glucosamine 6-phosphate. ATP + D-Glucosamine <=> ADP + D-Glucosamine 6-phosphate (R01961, EC 2.7.1.1). Catalysed by hexokinase: 123301681.
  Chitin => Chitobiose. Chitin + H2O <=> Chitobiose + Chitin (R02334, EC 3.2.1.14). Catalysed by chitinase: Cht11, Cht7, 123296924, 123298976, 123298977, 123299029, Cht2.
  Chitobiose => N-Acetyl-D-glucosamine. Chitobiose + H2O <=> 2 N-Acetyl-D-glucosamine (R00022, EC 3.2.1.52). Catalysed by hexosaminidase: 123297226, Hexo2 (123299199), Hexo1 (123299577).
  alpha-D-Glucose 6-phosphate <=> beta-D-Fructose 6-phosphate (R02740, EC 5.3.1.9). Catalysed by glucose-6-phosphate isomerase: Pgi (123302392).
  alpha-D-Glucose 6-phosphate <=> D-Fructose 6-phosphate (R13199, EC 5.3.1.9). Catalysed by glucose-6-phosphate isomerase: Pgi.
  GDP-L-fucose <=> GDP-4-dehydro-6-deoxy-D-mannose. GDP-L-fucose + NADP+ <=> GDP-4-dehydro-6-deoxy-D-mannose + NADPH + H+ (R05692, EC 1.1.1.271). Catalysed by GDP-L-fucose synthase: Gmer (123299250).
  D-Fructose => D-Fructose 6-phosphate. ATP + D-Fructose <=> ADP + D-Fructose 6-phosphate (R00760, EC 2.7.1.1). Catalysed by hexokinase: 123301681.
  N-Acetyl-D-galactosamine => N-Acetyl-alpha-D-galactosamine 1-phosphate. N-Acetyl-D-galactosamine + ATP <=> N-Acetyl-alpha-D-galactosamine 1-phosphate + ADP (R08967, EC 2.7.1.157). Catalysed by N-acetylgalactosamine kinase: Galk (123294834).

Other genes on the map:
  NANS (123298907): sialic acid synthase [K05304; EC 2.5.1.56, 2.5.1.57, 2.5.1.132]
  123292489: N-acetylneuraminate lyase B-like [K01639; EC 4.1.3.3]
  Csas (123296218): N-acylneuraminate cytidylyltransferase [K21749; EC 2.7.7.43, 2.7.7.92]
  123300670: cytochrome b5 reductase 4 [K00326; EC 1.6.2.2]
  123293130: NADH-cytochrome b5 reductase 2 [K00326; EC 1.6.2.2]
  123300760: NADH-cytochrome b5 reductase-like [K00326; EC 1.6.2.2]
  Gmd (123294677): GDP-mannose 4,6 dehydratase [K01711; EC 4.2.1.47]

Compounds on the reference map, across all species:
UDP-glucose; D-Glucose; UDP-N-acetyl-alpha-D-glucosamine; UDP-alpha-D-galactose; D-Fructose 6-phosphate; D-Fructose; GDP-mannose; D-Glucose 1-phosphate; CMP-N-acetylneuraminate; N-Acetyl-D-glucosamine; D-Mannose; UDP-glucuronate; D-Xylose; UDP-D-xylose; D-Glucuronate; UDP-N-acetyl-D-galactosamine; D-Arabinose; L-Arabinose; alpha-D-Glucose; N-Acetylneuraminate; D-Mannose 6-phosphate; GDP-L-fucose; D-Glucosamine; D-Galacturonate; D-Glucosamine 6-phosphate; N-Acetyl-D-glucosamine 6-phosphate; GDP-glucose; alpha-D-Galactose 1-phosphate; Chitin; ADP-glucose; CDP-glucose; UDP-D-galacturonate; D-Mannose 1-phosphate; N-Acetyl-D-mannosamine; alpha-D-Glucose 6-phosphate; Pectin; Chitosan; UDP-L-arabinose; GDP-D-mannuronate; alpha-D-Galactose; Ferricytochrome b5; Ferrocytochrome b5; L-Fucose; UDP-N-acetylmuramate; N-Acetyl-D-galactosamine; UDP-N-acetyl-D-mannosamine; CDP-4-dehydro-6-deoxy-D-glucose; GDP-4-dehydro-6-deoxy-D-mannose; UDP-apiose; Chitobiose; CDP-abequose; UDP-L-rhamnose; GDP-L-galactose; 1,4-beta-D-Xylan; Arabinan; N-Acetylmuramate; GDP-6-deoxy-D-talose; L-Fucose 1-phosphate; GDP-6-deoxy-D-mannose; N-Glycoloyl-neuraminate; CDP-3,6-dideoxy-D-glucose; CDP-3,6-dideoxy-D-mannose; CMP-N-glycoloylneuraminate; UDP-alpha-D-galactofuranose; beta-L-Arabinose 1-phosphate; 1-Phospho-alpha-D-galacturonate; UDP-4-dehydro-6-deoxy-D-glucose; N-Acetyl-D-mannosamine 6-phosphate; CDP-4-dehydro-3,6-dideoxy-D-glucose; N-Acetyl-alpha-D-glucosamine 1-phosphate; UDP-N-acetyl-2-amino-2-deoxy-D-glucuronate; UDP-2-acetamido-4-dehydro-2,6-dideoxyglucose; UDP-2-acetamido-4-amino-2,4,6-trideoxy-alpha-D-glucose; UDP-N-acetyl-3-(1-carboxyvinyl)-D-glucosamine; D-Glucuronate 1-phosphate; D-Glucosaminide; alpha-D-Glucosamine 1-phosphate; UDP-N-acetyl-D-mannosaminouronate; N-Acetylneuraminate 9-phosphate; D-Galactosamine 6-phosphate; UDP-6-sulfoquinovose; UDP-N-acetyl-D-galactosaminuronic acid; GDP-L-gulose; UDP-L-Ara4N; UDP-L-Ara4FN; UDP-L-Ara4O; Undecaprenyl phosphate alpha-L-Ara4FN; Undecaprenyl phosphate alpha-L-Ara4N; alpha-D-Arabinopyranose 1-phosphate; N-Acetylmuramic acid 6-phosphate; GDP-D-arabinopyranose; CDP-4-dehydro-3,6-dideoxy-D-glucose epimer; CDP-ascarylose; UDP-4-keto-rhamnose; N-Acetyl-alpha-D-galactosamine 1-phosphate; UDP-L-arabinofuranose; UDP-2,3-diacetamido-2,3-dideoxy-alpha-D-glucuronate; UDP-2,3-diacetamido-2,3-dideoxy-alpha-D-mannuronate; 1,6-Anhydro-N-acetyl-beta-muramate; UDP-2-acetamido-2,6-dideoxy-beta-L-arabino-hexos-4-ulose; UDP-4-amino-4,6-dideoxy-N-acetyl-beta-L-altrosamine; UDP-2,4-bis(acetamido)-2,4,6-trideoxy-beta-L-altropyranose; 2,4-Bis(acetamido)-2,4,6-trideoxy-beta-L-altropyranose; Pseudaminic acid; CMP-pseudaminic acid; UDP-N,N'-diacetylbacillosamine; UDP-2-acetamido-3-amino-2,3-dideoxy-alpha-D-glucuronate; UDP-2-acetamido-2-deoxy-alpha-D-ribo-hex-3-uluronate; N,N'-Diacetyllegionaminate; CMP-N,N'-diacetyllegionaminate; 2,4-Diacetamido-2,4,6-trideoxy-D-mannopyranose; GDP-4-amino-4,6-dideoxy-alpha-D-mannose; GDP-4-acetamido-4,6-dideoxy-alpha-D-mannose; 3-Deoxy-D-glycero-D-galacto-non-2-ulopyranosonate; N-Acetylmuramic acid alpha-1-phosphate; 3-Deoxy-D-glycero-D-galacto-non-2-ulopyranosonate 9-phosphate; CMP-3-deoxy-D-glycero-D-galacto-non-2-ulopyranosonate; alpha-D-Galactosamine 1-phosphate

Modules complete in this genome:
  UDP-Glc biosynthesis, Glc => UDP-Glc (M00549)
  UDP-Gal biosynthesis, Gal => UDP-Gal (M00554)
  UDP-GlcNAc biosynthesis, eukaryotes, Fru-6P => UDP-GlcNAc (M00892)
  UDP-GlcNAc biosynthesis, GlcNAc => UDP-GlcNAc (M01003)
  GDP-Man biosynthesis, Man => GDP-Man (M01015)
  GDP-Man biosynthesis, Fru-6P => GDP-Man (M01000)

Related pathways:
  Glycolysis / Gluconeogenesis; Pentose and glucuronate interconversions; Fructose and mannose metabolism; Galactose metabolism; Ascorbate and aldarate metabolism; Starch and sucrose metabolism; N-Glycan biosynthesis
